IMP biosynthesis via salvage pathway in Aeromonas lusitana

Class: Purine metabolism. Proteins placed by automatic annotation (unreviewed entries).

Sub-pathway: IMP from hypoxanthine
Step 1 of 1: hypoxanthine phosphoribosyltransferase (EC 2.4.2.8). Genes: hpt (CUC44_06460, A0A2M8HBR4)
  IMP + diphosphate = hypoxanthine + 5-phospho-alpha-D-ribose 1-diphosphate [RHEA:17973]
  GMP + diphosphate = guanine + 5-phospho-alpha-D-ribose 1-diphosphate [RHEA:25424]

Sub-pathway: IMP from inosine
Step 1 of 1: inosine kinase (EC 2.7.1.73). Genes: gsk (CUC44_20560, A0A2M8H465)
  inosine + ATP = IMP + ADP + H(+) [RHEA:21140]
  guanosine + ATP = GMP + ADP + H(+) [RHEA:27710]
